AGORA2 Fusobacterium periodonticum ATCC 33693: Starch and sucrose metabolism
Organism: Fusobacterium periodonticum ATCC 33693
10 reactions and 9 genes.

1. Amylomaltase (maltotriose) (AMALT1), EC 2.4.1.25
   Maltose + maltotriose -> D-glucose + Maltotetraose  (cytosol)
   Genes: malQ

2. Sucrose:sucrose 1F-beta-D-fructosyltransferase (S1FBFRCTSLT)
   2 Sucrose <-> 1F-beta-D-Fructosylsucrose + D-glucose  (cytosol)
   Genes: FUSPEROL_RS04225 or FUSPEROL_RS04225

3. Amylomaltase (maltotetraose) (AMALT2), EC 2.4.1.25
   Maltose + Maltotetraose -> D-glucose + maltopentaose  (cytosol)
   Genes: malQ

4. Amylomaltase (maltopentaose) (AMALT3), EC 2.4.1.25
   Maltose + maltopentaose -> D-glucose + Maltohexaose  (cytosol)
   Genes: malQ

5. Amylomaltase (maltohexaose) (AMALT4), EC 2.4.1.25
   Maltose + Maltohexaose -> D-glucose + maltoheptaose  (cytosol)
   Genes: malQ

6. beta-fructofuranosidase (FFSD), EC 3.2.1.26
   H2O + Sucrose 6-phosphate -> D-Fructose + D-Glucose 6-phosphate  (cytosol)
   Genes: FUSPEROL_RS06045 or FUSPEROL_RS06040

7. glycogen synthase (ADPGlc) (GLCS1), EC 2.4.1.21
   ADP alpha-D-glucoside(2-) -> ADP + Glycogen + H+  (cytosol)
   Genes: FUSPEROL_RS11035

8. glycogen phosphorylase (GLCP)
   Glycogen + phosphate -> D-Glucose 1-phosphate  (cytosol)
   Genes: FUSPEROL_RS11055

9. 3 phospho D glyceroyl phosphate alpha D glucose 1 phosphate 6 phosphotransferase (G16BPS)
   3-Phospho-D-glyceroyl phosphate + D-Glucose 1-phosphate <-> 3-Phospho-D-glycerate + Alpha-D-Glucose 1,6-bisphosphate  (cytosol)
   Genes: pfkA or pfkA

10. maltose O-acetyltransferase (MALTATr), EC 2.3.1.79
   Acetyl-CoA + Maltose <-> Acetyl-maltose + CoA  (cytosol)
   Genes: FUSPEROL_RS06710 or FUSPEROL_RS06715

Genes: malQ, FUSPEROL_RS06045, FUSPEROL_RS06040, pfkA, FUSPEROL_RS11055, FUSPEROL_RS11035, FUSPEROL_RS06710, FUSPEROL_RS06715, FUSPEROL_RS04225